Organism: Exilibacterium tricleocarpae. Proteins placed by automatic annotation (unreviewed entries).

Sub-pathway: isopentenyl diphosphate from 1-deoxy-D-xylulose 5-phosphate
Step 1 of 6: 1-deoxy-D-xylulose-5-phosphate reductoisomerase (EC 1.1.1.267). Genes: dxr (FKG94_02065, A0A545U854)
  2-C-methyl-D-erythritol 4-phosphate + NADP(+) = 1-deoxy-D-xylulose 5-phosphate + NADPH + H(+) [RHEA:13717]
Step 2 of 6: 2-C-methyl-D-erythritol 4-phosphate cytidylyltransferase (EC 2.7.7.60). Genes: ispD (FKG94_03535, A0A545U560)
  2-C-methyl-D-erythritol 4-phosphate + CTP + H(+) = 4-CDP-2-C-methyl-D-erythritol + diphosphate [RHEA:13429]
Step 3 of 6: 4-(cytidine 5'-diphospho)-2-C-methyl-D-erythritol kinase (EC 2.7.1.148). Genes: ispE (FKG94_04565, A0A545U5R1)
  4-CDP-2-C-methyl-D-erythritol + ATP = 4-CDP-2-C-methyl-D-erythritol 2-phosphate + ADP + H(+) [RHEA:18437]
Step 4 of 6: 2-C-methyl-D-erythritol 2,4-cyclodiphosphate synthase (EC 4.6.1.12). Genes: ispF (FKG94_03530, A0A545U561)
  4-CDP-2-C-methyl-D-erythritol 2-phosphate = 2-C-methyl-D-erythritol 2,4-cyclic diphosphate + CMP [RHEA:23864]
Step 5 of 6: (E)-4-hydroxy-3-methylbut-2-enyl-diphosphate synthase (flavodoxin) (EC 1.17.7.3). Genes: ispG (FKG94_02450, A0A545U8J4)
  (2E)-4-hydroxy-3-methylbut-2-enyl diphosphate + oxidized [flavodoxin] + H2O + 2 H(+) = 2-C-methyl-D-erythritol 2,4-cyclic diphosphate + reduced [flavodoxin] [RHEA:43604]
Step 6 of 6: 4-hydroxy-3-methylbut-2-enyl diphosphate reductase (EC 1.17.7.4). Genes: ispH (FKG94_20120, A0A545T1X4)
  isopentenyl diphosphate + 2 oxidized [2Fe-2S]-[ferredoxin] + H2O = (2E)-4-hydroxy-3-methylbut-2-enyl diphosphate + 2 reduced [2Fe-2S]-[ferredoxin] + 2 H(+) [RHEA:24488]
  dimethylallyl diphosphate + 2 oxidized [2Fe-2S]-[ferredoxin] + H2O = (2E)-4-hydroxy-3-methylbut-2-enyl diphosphate + 2 reduced [2Fe-2S]-[ferredoxin] + 2 H(+) [RHEA:24825]

Pathway: isopentenyl diphosphate biosynthesis via DXP pathway (isoprenoid biosynthesis) in Exilibacterium tricleocarpae.
